# Chlorocyclohexane and chlorobenzene degradation - Mycobacterium vicinigordonae
KEGG pathway mgor00361
Organism: Mycobacterium vicinigordonae (Prokaryotes > Bacteria > Actinomycetota > Mycobacterium)
Projected from a reference pathway through KEGG orthologs, so not all of it need apply to this organism.
Class: Metabolism > Xenobiotics biodegradation and metabolism

Reactions:
* 1,3,4,6-Tetrachloro-1,4-cyclohexadiene => 2,4,5-Trichloro-2,5-cyclohexadiene-1-ol. 1,3,4,6-Tetrachloro-1,4-cyclohexadiene + H2O <=> 2,4,5-Trichloro-2,5-cyclohexadiene-1-ol + Hydrochloric acid (R05369, EC 3.8.1.5). Catalysed by haloalkane dehalogenase: H0P51_15485, H0P51_15695.
* 2,4,5-Trichloro-2,5-cyclohexadiene-1-ol => 2,5-Dichloro-2,5-cyclohexadiene-1,4-diol. 2,4,5-Trichloro-2,5-cyclohexadiene-1-ol + H2O <=> 2,5-Dichloro-2,5-cyclohexadiene-1,4-diol + Hydrochloric acid (R05370, EC 3.8.1.5). Catalysed by haloalkane dehalogenase: H0P51_15485, H0P51_15695.
* 2,5-Dichloro-carboxymethylenebut-2-en-4-olide => 2,5-Dichloro-4-oxohex-2-enedioate. 2,5-Dichloro-carboxymethylenebut-2-en-4-olide + H2O <=> 2,5-Dichloro-4-oxohex-2-enedioate (R06835, EC 3.1.1.45). Catalysed by carboxymethylenebutenolidase: H0P51_16335.
* Chloroacetic acid => Glycolate. Chloroacetic acid + H2O <=> Glycolate + Hydrochloric acid (R05287, EC 3.8.1.2). Catalysed by 2-haloacid dehalogenase: H0P51_24965.
* cis-2-Chloro-4-carboxymethylenebut-2-en-1,4-olide => 2-Chloromaleylacetate. cis-2-Chloro-4-carboxymethylenebut-2-en-1,4-olide + H2O <=> 2-Chloromaleylacetate (R05511, EC 3.1.1.45). Catalysed by carboxymethylenebutenolidase: H0P51_16335.
* trans-4-Carboxymethylenebut-2-en-4-olide => 2-Maleylacetate. trans-4-Carboxymethylenebut-2-en-4-olide + H2O <=> 2-Maleylacetate (R06838, EC 3.1.1.45). Catalysed by carboxymethylenebutenolidase: H0P51_16335.
* cis-4-Carboxymethylenebut-2-en-4-olide => 2-Maleylacetate. cis-4-Carboxymethylenebut-2-en-4-olide + H2O <=> 2-Maleylacetate (R03893, EC 3.1.1.45). Catalysed by carboxymethylenebutenolidase: H0P51_16335.
* Protoanemonin => cis-Acetylacrylate. Protoanemonin + H2O <=> cis-Acetylacrylate (R05510, EC 3.1.1.45). Catalysed by carboxymethylenebutenolidase: H0P51_16335.
* beta-1,2,3,4,5,6-Hexachlorocyclohexane => beta-2,3,4,5,6-Pentachlorocyclohexanol. beta-1,2,3,4,5,6-Hexachlorocyclohexane + H2O <=> beta-2,3,4,5,6-Pentachlorocyclohexanol + Hydrochloric acid (R07669, EC 3.8.1.5). Catalysed by haloalkane dehalogenase: H0P51_15485, H0P51_15695.
* beta-2,3,4,5,6-Pentachlorocyclohexanol => beta-2,3,5,6-Tetrachloro-1,4-cyclohexanediol. beta-2,3,4,5,6-Pentachlorocyclohexanol + H2O <=> beta-2,3,5,6-Tetrachloro-1,4-cyclohexanediol + Hydrochloric acid (R07670, EC 3.8.1.5). Catalysed by haloalkane dehalogenase: H0P51_15485, H0P51_15695.
* 2,3,5-Trichlorodienelactone => 2,3,5-Trichloromaleylacetate. 2,3,5-Trichlorodienelactone + H2O <=> 2,3,5-Trichloromaleylacetate (R09136, EC 3.1.1.45). Catalysed by carboxymethylenebutenolidase: H0P51_16335.
